Isopentenyl diphosphate biosynthesis via DXP pathway in Marinomonas piezotolerans

Class: Isoprenoid biosynthesis. Proteins placed by automatic annotation (unreviewed entries).

Sub-pathway: isopentenyl diphosphate from 1-deoxy-D-xylulose 5-phosphate
Step 1 of 6: 1-deoxy-D-xylulose-5-phosphate reductoisomerase (EC 1.1.1.267). Genes: dxr (DN730_10195, A0A370UAF4)
  2-C-methyl-D-erythritol 4-phosphate + NADP(+) = 1-deoxy-D-xylulose 5-phosphate + NADPH + H(+) [RHEA:13717]
Step 2 of 6: 2-C-methyl-D-erythritol 4-phosphate cytidylyltransferase (EC 2.7.7.60). Genes: ispD (DN730_18385, A0A370U4G8)
  2-C-methyl-D-erythritol 4-phosphate + CTP + H(+) = 4-CDP-2-C-methyl-D-erythritol + diphosphate [RHEA:13429]
Step 3 of 6: 4-(cytidine 5'-diphospho)-2-C-methyl-D-erythritol kinase (EC 2.7.1.148). Genes: ispE (DN730_12570, A0A370U756)
  4-CDP-2-C-methyl-D-erythritol + ATP = 4-CDP-2-C-methyl-D-erythritol 2-phosphate + ADP + H(+) [RHEA:18437]
Step 4 of 6: 2-C-methyl-D-erythritol 2,4-cyclodiphosphate synthase (EC 4.6.1.12). Genes: ispF (DN730_18380, A0A370U4G0)
  4-CDP-2-C-methyl-D-erythritol 2-phosphate = 2-C-methyl-D-erythritol 2,4-cyclic diphosphate + CMP [RHEA:23864]
Step 5 of 6: (E)-4-hydroxy-3-methylbut-2-enyl-diphosphate synthase (flavodoxin) (EC 1.17.7.3). Genes: ispG (DN730_13760, A0A370U6J8)
  (2E)-4-hydroxy-3-methylbut-2-enyl diphosphate + oxidized [flavodoxin] + H2O + 2 H(+) = 2-C-methyl-D-erythritol 2,4-cyclic diphosphate + reduced [flavodoxin] [RHEA:43604]
Step 6 of 6: 4-hydroxy-3-methylbut-2-enyl diphosphate reductase (EC 1.17.7.4). Genes: ispH (DN730_16920, A0A370U553)
  isopentenyl diphosphate + 2 oxidized [2Fe-2S]-[ferredoxin] + H2O = (2E)-4-hydroxy-3-methylbut-2-enyl diphosphate + 2 reduced [2Fe-2S]-[ferredoxin] + 2 H(+) [RHEA:24488]
  dimethylallyl diphosphate + 2 oxidized [2Fe-2S]-[ferredoxin] + H2O = (2E)-4-hydroxy-3-methylbut-2-enyl diphosphate + 2 reduced [2Fe-2S]-[ferredoxin] + 2 H(+) [RHEA:24825]
